Phosphate and sulfur in Paracoccus versutus DSM 582
Subsystem of EMBL GEMs Paracoccus versutus DSM 582, a genome-scale metabolic model of Paracoccus versutus DSM 582. It holds 7 reactions and 1 gene.
The model file names no subsystems; reactions are grouped by the subsystem or pathway that their identifiers have in BiGG, VMH, KEGG or MetaCyc, so a group may be only a fragment of its pathway.

1. FMN dependent monooxygenase  ethanesulfonate (FDMO1)
   O2 + Ethanesulfonate + Flavin mononucleotide reduced → Acetaldehyde + FMN + H+ + H2O + Sulfite  (cytosol)
   Genes: WP_036757496.1

2. FmnRD dependent monooxygenase  methanesulfonate (FDMO_1)
   Methanesulfonate + O2 + Flavin mononucleotide reduced → Formaldehyde + FMN + H+ + H2O + Sulfite  (cytosol)
   Genes: WP_036757496.1

3. FMN dependent monooxygenase  butanesulfonate (FDMO2_1)
   O2 + Butanesulfonate + Flavin mononucleotide reduced → Butanal + FMN + H+ + H2O + Sulfite  (cytosol)
   Genes: WP_036757496.1

4. FMN dependent monooxygenase  hexanesulfonate (FDMO3_1)
   O2 + Flavin mononucleotide reduced + Hexanesulfonate → FMN + H+ + H2O + Sulfite + Hexanal  (cytosol)
   Genes: WP_036757496.1

5. FMN dependent monooxygenase  taurine (FDMO4_1)
   O2 + Taurine + Flavin mononucleotide reduced → FMN + H+ + H2O + Sulfite + Aminoacetaldehyde  (cytosol)
   Genes: WP_036757496.1

6. FMN dependent monooxygenase  sulfoacetate (FDMO5_1)
   O2 + Flavin mononucleotide reduced + Sulfoacetate → FMN + Glyoxylate + H+ + H2O + Sulfite  (cytosol)
   Genes: WP_036757496.1

7. FMN dependent monooxygenase  isethionate (FDMO6_1)
   O2 + Flavin mononucleotide reduced + Isethionate → FMN + Glycolaldehyde + H+ + H2O + Sulfite  (cytosol)
   Genes: WP_036757496.1